Pathway: Homologous recombination - Lentisphaerae bacterium WC36
KEGG pathway lbac03440
Organism: Lentisphaerae bacterium WC36 (Prokaryotes > Bacteria > Lentisphaerota > unclassified Lentisphaerota)
The steps and any description are KEGG's general ones. This genome's genes are matched to them by orthology.
Only part of this genome's gene assignments is listed here.
Class: Genetic Information Processing > Replication and repair

[Genes]
* pnp (LJT99_10535): polyribonucleotide nucleotidyltransferase [K00962; EC 2.7.7.8]
* ruvC (LJT99_14575): crossover junction endodeoxyribonuclease RuvC [K01159; EC 3.1.21.10]
* dnaB (LJT99_06695): replicative DNA helicase [K02314; EC 5.6.2.3]
* dnaG (LJT99_11345): DNA primase [K02316; EC 2.7.7.101]
* dnaE (LJT99_11495): DNA polymerase III subunit alpha [K02337; EC 2.7.7.7]
* dnaN (LJT99_13465): DNA polymerase III subunit beta [K02338; EC 2.7.7.7]
* holA (LJT99_01475): DNA polymerase III subunit delta [K02340; EC 2.7.7.7]
* dnaX (LJT99_13725): DNA polymerase III subunit gamma/tau [K02343; EC 2.7.7.7]
* ruvB (LJT99_00210): holliday junction DNA helicase RuvB [K03551; EC 5.6.2.4]
* recA (LJT99_12645): recombination protein RecA [K03553]
* LJT99_00405: ATP-dependent RecD-like DNA helicase [K03581; EC 3.1.11.5]
* recF (LJT99_13470): DNA replication and repair protein RecF [K03629]
* recN (LJT99_00670): DNA repair protein RecN (Recombination protein N) [K03631]
* priA (LJT99_01540): primosomal protein N' (replication factor Y) (superfamily II helicase) [K04066; EC 5.6.2.4]
* recJ (LJT99_08660): single-stranded-DNA-specific exonuclease [K07462; EC 3.1.-.-]
